One subsystem of Gut microbiome atlas model msp_1249, a genome-scale metabolic model of unclassified Prevotella (metagenomic species pangenome msp_1249): 7 reactions.
The model file names no subsystems; reactions are grouped by the subsystem or pathway that their identifiers have in BiGG, VMH, KEGG or MetaCyc, so a group may be only a fragment of its pathway.

reaction | equation | compartment | EC | gene rule | PMID
3-Deoxy-D-manno-octulosonate-8-phosphate 8-phosphohydrolase | H2O + 3-Deoxy-D-manno-octulosonate8-phosphate => Phosphate + H+ + KDO | cytosol | 3.1.3.45 | - | -
ATP:2,3,2',3'-tetrakis(3-hydroxytetradecanoyl)-D-glucosaminyl-beta- | ATP + Lipid A disaccharide => ADP + Lipid IV(A) | cytosol | 2.7.1.130 | - | -
(R)-3-Hydroxytetradecanoly-[acyl-carrier-protein]:UDP-N-acetyl- | UDP-N-acetylglucosamine + HMA => UDP-3-O-(beta-hydroxymyristoyl)-N-acetylglucosamine + ACP | cytosol | 2.3.1.129 | - | -
UDP-3-O-acetylglucosamine deacetylase | H2O + UDP-3-O-(beta-hydroxymyristoyl)-N-acetylglucosamine => Acetate + UDP-3-O-(beta-hydroxymyristoyl)-D-glucosamine | cytosol | 3.5.1.- | - | -
UDP-3-O-(3-hydroxymyristoyl)glucosamine acyltransferase | UDP-3-O-(beta-hydroxymyristoyl)-D-glucosamine + HMA => H+ + UDP-2,3-bis(3-hydroxytetradecanoyl)glucosamine + ACP | cytosol | 2.3.1.- | - | -
UDP-2,3-bis(3-hydroxytetradecanoyl)glucosamine diphosphatase | H2O + UDP-2,3-bis(3-hydroxytetradecanoyl)glucosamine => UMP + Lipid X | cytosol | 3.6.1.- | - | -
Endotoxin Synthesis (lauroyl transferase) | kdo2-lipid iva + Dodecanoyl-ACP => Lauroyl-KDO2-lipid IV(A) + ACP | cytosol | 2.3.1.- | - | -

Subsystem: Lipopolysaccharide biosynthesis